NAD biosynthesis in Aminobacter aminovorans KCTC 2477

Genome GCF_001605015.1 (Alphaproteobacteria); 8 of 9 orthologous groups present.

- NadB, Aspartate oxidase (COG0029; EC 1.4.3.16): AA2016_RS19875 (WP_067962809.1, 512 aa)
- NadA, Quinolinate synthase (COG0379; EC 2.5.1.72): AA2016_RS19870 (WP_067962805.1, 324 aa)
- NadC, Nicotinate-nucleotide pyrophosphorylase (COG0157; EC 2.4.2.19): AA2016_RS19880 (WP_067962812.1, 283 aa)
- PncB, Nicotinate phosphoribosyltransferase (COG1488; EC 6.3.4.21): AA2016_RS02235 (WP_067955220.1, 434 aa)
- NadD, Nicotinate mononucleotide adenylyltransferase (COG1057; EC 2.7.7.18): AA2016_RS06515 (WP_067956595.1, 198 aa)
- NadE, NAD+ synthase (COG0171; EC 6.3.1.5): AA2016_RS13495 (WP_067960163.1, 333 aa), AA2016_RS19385 (WP_067962580.1, 559 aa)
- PncC, Nicotinamide mononucleotide deamidase (COG1546; EC 3.5.1.42): AA2016_RS18825 (WP_067962320.1, 168 aa)
- NadR3, Ribosylnicotinamide kinase (COG3172; EC 2.7.1.22): AA2016_RS07715 (WP_067957173.1, 184 aa)
Not found in this genome: NadR (COG1056)
